Organism: Brassica oleracea
Source: MapMan bin assignment (PLAZA 5.0)

Genes assigned to this bin (4):
BolC4t26560H, BolC9t53367H, BolC2t11654H, BolC7t44370H

MapMan bin: Phytohormone action > brassinosteroid > biosynthesis > 6-deoxocastasterone 6-oxidase (BR6OX)
Identifier: 11.3.1.5
Parent bin: Phytohormone action > brassinosteroid > biosynthesis
